Aspartate Metabolism (SMP0644159)

Organism: Citrobacter amalonaticus Y19
Category: Metabolite Pathway / Metabolic
Propagated by homology from SMP0000809

Description:
Aspartate is synthesized from and broken down to oxaloacetate, a TCA cycle intermediate, via a reversible transamination reaction with glutamate. This reaction is catalyzed by the aminotransferase AspC or TyrB. Aspartate is a component of proteins and is involved in many biosyntheses pathways like NAD biosynthesis and beta-alanine metabolism. Aspartate can also be synthesized from fumaric acid through an aspartate ammonia lyase. Aspartate also participates in the synthesis of L-asparagine through two different methods, either through aspartate ammonia ligase or asparagine synthetase B. Aspartate is also a precursor of fumaric acid. Again it has two possible ways of synthesizing it. First set of reactions follows an adenylo succinate synthetase that yields adenylsuccinic acid and then adenylosuccinate lyase in turns leads to fumaric acid. The second way is through argininosuccinate synthase that yields argininosuccinic acid and then argininosuccinate lyase in turns leads to fumaric acid.

Reactions among these elements:
1. L-Aspartic acid => Fumaric acid + Ammonia; catalyst: aspartate ammonia-lyase

Proteins:
Glutamine--fructose-6-phosphate aminotransferase [isomerizing]; Fumarate reductase flavoprotein subunit; Aspartate ammonia-lyase; Quinone oxidoreductase; 3-carboxy-cis,cis-muconate cycloisomerase; Aspartate carbamoyltransferase regulatory chain; Ornithine carbamoyltransferase; Aminotransferase

Genes in the diagram:
glmS, F384_23920, F384_15600, F384_22340, F384_16395, F384_03665, pyrI, F384_24545, F384_22355, F384_24310

Compounds and other labels in the diagram:
Adenosine monophosphate; Adenosine triphosphate; Adenylsuccinic acid; Ammonia; Argininosuccinic acid; Citrulline; Fumaric acid; Guanosine diphosphate; Guanosine triphosphate; Hydrogen peroxide; Inosinic acid; L-Arginine; L-Asparagine; L-Aspartic acid; L-Glutamic acid; L-Glutamine; N-carbamoyl-L-aspartate; NAD; Oxalacetic acid; Oxoglutaric acid; Oxygen; Phosphate; Protein; Pyrophosphate; Water